Tyrosine metabolism - Mesitornis unicolor (brown roatelo)
KEGG pathway mui00350
Organism: Mesitornis unicolor (brown roatelo) (Eukaryotes > Animals > Birds > other Neoaves)
Derived from the reference map by orthology, which does not show that the pathway is active here.
Class: Metabolism > Amino acid metabolism

Tyrosine degradation, tyrosine => homogentisate (module M00044, complete in this genome):
1) L-Tyrosine => 3-(4-Hydroxyphenyl)pyruvate. L-Tyrosine + 2-Oxoglutarate <=> 3-(4-Hydroxyphenyl)pyruvate + L-Glutamate (R00734, EC 2.6.1.1, 2.6.1.5). Catalysed by tyrosine aminotransferase: TAT (104543891); aspartate aminotransferase, cytoplasmic: GOT1 (104534356). Alternatively: L-Tyrosine + H2O + Oxygen <=> 3-(4-Hydroxyphenyl)pyruvate + Ammonia + Hydrogen peroxide (R00729, EC 1.4.3.2). Catalysed by L-amino-acid oxidase: IL4I1 (104544387).
2) 3-(4-Hydroxyphenyl)pyruvate => Homogentisate. 3-(4-Hydroxyphenyl)pyruvate + Oxygen <=> Homogentisate + CO2 (R02521, EC 1.13.11.27). Catalysed by 4-hydroxyphenylpyruvate dioxygenase: HPD (104533417).
3) Homogentisate => 4-Maleylacetoacetate. Homogentisate + Oxygen <=> 4-Maleylacetoacetate (R02519, EC 1.13.11.5). Catalysed by homogentisate 1,2-dioxygenase: HGD (104548461).
4) 4-Maleylacetoacetate <=> 4-Fumarylacetoacetate (R03181, EC 5.2.1.2). Catalysed by maleylacetoacetate isomerase: GSTZ1 (104542250).
5) 4-Fumarylacetoacetate => Acetoacetate + Fumarate. Acetoacetate + Fumarate <=> 4-Fumarylacetoacetate + H2O (R01364, EC 3.7.1.2). Catalysed by fumarylacetoacetase: FAH (104545698).

Thyroid hormone biosynthesis, tyrosine => triiodothyronine/thyroxine (module M00043, complete in this genome):
1) L-Tyrosine => 3-Iodo-L-tyrosine. Hydroiodic acid + 3-Iodo-L-tyrosine <=> Iodine + L-Tyrosine (R03539, EC 1.11.1.8). Catalysed by thyroid peroxidase: TPO (104533545).
2) 3-Iodo-L-tyrosine => 3,5-Diiodo-L-tyrosine. Hydroiodic acid + 3,5-Diiodo-L-tyrosine <=> 3-Iodo-L-tyrosine + Iodine (R03973, EC 1.11.1.8). Catalysed by thyroid peroxidase: TPO.
3) 3,5-Diiodo-L-tyrosine => Triiodothyronine. 3-Iodo-L-tyrosine + 3,5-Diiodo-L-tyrosine + Hydrogen peroxide <=> Triiodothyronine + Dehydroalanine + 2 H2O (R03953, EC 1.11.1.8). Catalysed by thyroid peroxidase: TPO.
4) From the product of step 2: 3,5-Diiodo-L-tyrosine => Thyroxine. 2 3,5-Diiodo-L-tyrosine + Hydrogen peroxide <=> Thyroxine + Dehydroalanine + 2 H2O (R03208, EC 1.11.1.8). Catalysed by thyroid peroxidase: TPO.

Catecholamine biosynthesis, tyrosine => dopamine => noradrenaline => adrenaline (module M00042, partly present):
1) L-Tyrosine => 3,4-Dihydroxy-L-phenylalanine. L-Tyrosine + Oxygen <=> 3,4-Dihydroxy-L-phenylalanine + H2O (R00731, EC 1.14.18.1). Catalysed by tyrosinase: TYR (104539276). Alternatively: Tetrahydrobiopterin + L-Tyrosine + Oxygen <=> 3,4-Dihydroxy-L-phenylalanine + Dihydrobiopterin + H2O (R01815, EC 1.14.16.2). Catalysed by tyrosine 3-monooxygenase: 104533898, 104541462.
2) 3,4-Dihydroxy-L-phenylalanine => Dopamine. 3,4-Dihydroxy-L-phenylalanine <=> Dopamine + CO2 (R02080, EC 4.1.1.28). Catalysed by aromatic-L-amino-acid/L-tryptophan decarboxylase: DDC (104538369).
3) Dopamine => L-Noradrenaline. Dopamine + 2 Ascorbate + Oxygen <=> L-Noradrenaline + 2 Monodehydroascorbate + H2O (R02535, EC 1.14.17.1). Catalysed by dopamine beta-monooxygenase: DBH (104541274).
4) L-Noradrenaline => L-Adrenaline. Reaction R02533. No gene is listed for this step.

Further reactions:
- 3,4-Dihydroxyphenylacetaldehyde => 3,4-Dihydroxyphenylacetate. 3,4-Dihydroxyphenylacetaldehyde + NAD+ + H2O <=> 3,4-Dihydroxyphenylacetate + NADH + H+ (R03300, EC 1.2.1.5). Catalysed by aldehyde dehydrogenase (NAD(P)+): 104548127, 104548128.
- 3,4-Dihydroxyphenylacetate => Homovanillate. S-Adenosyl-L-methionine + 3,4-Dihydroxyphenylacetate <=> S-Adenosyl-L-homocysteine + Homovanillate (R03304, EC 2.1.1.6). Catalysed by catechol O-methyltransferase: COMT (104543197).
- 3,4-Dihydroxyphenylacetaldehyde => 3,4-Dihydroxyphenylacetate. 3,4-Dihydroxyphenylacetaldehyde + NADP+ + H2O <=> 3,4-Dihydroxyphenylacetate + NADPH + H+ (R03302, EC 1.2.1.5). Catalysed by aldehyde dehydrogenase (NAD(P)+): 104548127, 104548128.
- L-Dopachrome <=> 5,6-Dihydroxyindole-2-carboxylate (R03673, EC 5.3.3.12). Catalysed by dopachrome tautomerase: DCT (104543271).
- 5,6-Dihydroxyindole-2-carboxylate => 5,6-Indolequinone-2-carboxylic acid. 2 5,6-Dihydroxyindole-2-carboxylate + Oxygen <=> 2 5,6-Indolequinone-2-carboxylic acid + 2 H2O (R08965, EC 1.14.18.-). Catalysed by tyrosinase-related protein 1: TYRP1 (104534633).
- 5,6-Dihydroxyindole => Indole-5,6-quinone. 2 5,6-Dihydroxyindole + Oxygen <=> 2 Indole-5,6-quinone + 2 H2O (R04884, EC 1.14.18.1). Catalysed by tyrosinase: TYR.
- L-Tyrosine => Tyramine. L-Tyrosine <=> Tyramine + CO2 (R00736, EC 4.1.1.28). Catalysed by aromatic-L-amino-acid/L-tryptophan decarboxylase: DDC.
- Tyramine => 4-Hydroxyphenylacetaldehyde. Tyramine + H2O + Oxygen <=> 4-Hydroxyphenylacetaldehyde + Ammonia + Hydrogen peroxide (R02382, EC 1.4.3.21, 1.4.3.4). Catalysed by monoamine oxidase: 104546479, 104546480; primary-amine oxidase: 104544037.
- 4-Hydroxyphenylacetaldehyde <=> 4-Hydroxyphenylacetate. 4-Hydroxyphenylacetaldehyde + NAD+ + H2O <=> 4-Hydroxyphenylacetate + NADH + H+ (R02695, EC 1.2.1.5). Catalysed by aldehyde dehydrogenase (NAD(P)+): 104548127, 104548128.
- 3-Fumarylpyruvate => Pyruvate + Fumarate. 3-Fumarylpyruvate + H2O <=> Fumarate + Pyruvate (R01085, EC 3.7.1.5). Catalysed by acylpyruvate hydrolase: FAHD1 (104539265).
- Gentisate aldehyde => 2,5-Dihydroxybenzoate. 2,5-Dihydroxybenzoate + Hydrogen peroxide <=> Gentisate aldehyde + Oxygen + H2O (R02657, EC 1.2.3.1). Catalysed by aldehyde oxidase: AOX1 (104533676).
- 4-Hydroxyphenylacetaldehyde <=> 4-Hydroxyphenylacetate. 4-Hydroxyphenylacetaldehyde + NADP+ + H2O <=> 4-Hydroxyphenylacetate + NADPH + H+ (R02697, EC 1.2.1.5). Catalysed by aldehyde dehydrogenase (NAD(P)+): 104548127, 104548128.
- L-Tyrosine => Dopaquinone. 3,4-Dihydroxy-L-phenylalanine + L-Tyrosine + Oxygen <=> Dopaquinone + 3,4-Dihydroxy-L-phenylalanine + H2O (R02078, EC 1.14.18.1). Catalysed by tyrosinase: TYR.
- 3-(4-Hydroxyphenyl)pyruvate <=> 2-Hydroxy-3-(4-hydroxyphenyl)propenoate (R03342, EC 5.3.2.1). Catalysed by phenylpyruvate tautomerase: 104544026, MIF (104537812).
- Dopamine => 3,4-Dihydroxyphenylacetaldehyde. Dopamine + H2O + Oxygen <=> 3,4-Dihydroxyphenylacetaldehyde + Ammonia + Hydrogen peroxide (R04300, EC 1.4.3.21, 1.4.3.4). Catalysed by monoamine oxidase: 104546479, 104546480; primary-amine oxidase: 104544037.
- Dopamine => 3-Methoxytyramine. S-Adenosyl-L-methionine + Dopamine <=> S-Adenosyl-L-homocysteine + 3-Methoxytyramine (R04301, EC 2.1.1.6). Catalysed by catechol O-methyltransferase: COMT.
- 3-Methoxytyramine => 3-Methoxy-4-hydroxyphenylacetaldehyde. 3-Methoxytyramine + H2O + Oxygen <=> 3-Methoxy-4-hydroxyphenylacetaldehyde + Hydrogen peroxide + Ammonia (R04890, EC 1.4.3.4). Catalysed by monoamine oxidase: 104546479, 104546480.
- 3-Methoxy-4-hydroxyphenylacetaldehyde => Homovanillate. 3-Methoxy-4-hydroxyphenylacetaldehyde + NAD+ + H2O <=> Homovanillate + NADH + H+ (R04888, EC 1.2.1.5). Catalysed by aldehyde dehydrogenase (NAD(P)+): 104548127, 104548128.
- 3-Methoxy-4-hydroxyphenylacetaldehyde => Homovanillate. 3-Methoxy-4-hydroxyphenylacetaldehyde + NADP+ + H2O <=> Homovanillate + NADPH + H+ (R04889, EC 1.2.1.5). Catalysed by aldehyde dehydrogenase (NAD(P)+): 104548127, 104548128.
- L-Noradrenaline => 3,4-Dihydroxymandelaldehyde. L-Noradrenaline + H2O + Oxygen <=> 3,4-Dihydroxymandelaldehyde + Ammonia + Hydrogen peroxide (R02532, EC 1.4.3.4). Catalysed by monoamine oxidase: 104546479, 104546480.
- 3,4-Dihydroxymandelaldehyde <=> 3,4-Dihydroxymandelate. 3,4-Dihydroxymandelaldehyde + NAD+ + H2O <=> 3,4-Dihydroxymandelate + NADH + H+ (R04882, EC 1.2.1.5). Catalysed by aldehyde dehydrogenase (NAD(P)+): 104548127, 104548128.
- 3,4-Dihydroxymandelate <=> 3-Methoxy-4-hydroxymandelate. S-Adenosyl-L-methionine + 3,4-Dihydroxymandelate <=> S-Adenosyl-L-homocysteine + 3-Methoxy-4-hydroxymandelate (R04887, EC 2.1.1.6). Catalysed by catechol O-methyltransferase: COMT.
- 3,4-Dihydroxymandelaldehyde <=> 3,4-Dihydroxymandelate. 3,4-Dihydroxymandelaldehyde + NADP+ + H2O <=> 3,4-Dihydroxymandelate + NADPH + H+ (R04883, EC 1.2.1.5). Catalysed by aldehyde dehydrogenase (NAD(P)+): 104548127, 104548128.
- L-Noradrenaline => L-Normetanephrine. S-Adenosyl-L-methionine + L-Noradrenaline <=> S-Adenosyl-L-homocysteine + L-Normetanephrine (R02534, EC 2.1.1.6). Catalysed by catechol O-methyltransferase: COMT.
- L-Normetanephrine => 3-Methoxy-4-hydroxyphenylglycolaldehyde. L-Normetanephrine + H2O + Oxygen <=> 3-Methoxy-4-hydroxyphenylglycolaldehyde + Ammonia + Hydrogen peroxide (R04893, EC 1.4.3.4). Catalysed by monoamine oxidase: 104546479, 104546480.
- 3-Methoxy-4-hydroxyphenylglycolaldehyde => 3-Methoxy-4-hydroxymandelate. 3-Methoxy-4-hydroxyphenylglycolaldehyde + NAD+ + H2O <=> 3-Methoxy-4-hydroxymandelate + NADH + H+ (R04891, EC 1.2.1.5). Catalysed by aldehyde dehydrogenase (NAD(P)+): 104548127, 104548128.
- 3-Methoxy-4-hydroxyphenylglycolaldehyde => 3-Methoxy-4-hydroxymandelate. 3-Methoxy-4-hydroxyphenylglycolaldehyde + NADP+ + H2O <=> 3-Methoxy-4-hydroxymandelate + NADPH + H+ (R04892, EC 1.2.1.5). Catalysed by aldehyde dehydrogenase (NAD(P)+): 104548127, 104548128.
- L-Adrenaline => 3,4-Dihydroxymandelaldehyde. L-Adrenaline + H2O + Oxygen <=> 3,4-Dihydroxymandelaldehyde + Methylamine + Hydrogen peroxide (R02919, EC 1.4.3.4). Catalysed by monoamine oxidase: 104546479, 104546480.
- L-Adrenaline => L-Metanephrine. S-Adenosyl-L-methionine + L-Adrenaline <=> S-Adenosyl-L-homocysteine + L-Metanephrine (R02920, EC 2.1.1.6). Catalysed by catechol O-methyltransferase: COMT.
- L-Metanephrine => 3-Methoxy-4-hydroxyphenylglycolaldehyde. L-Metanephrine + H2O + Oxygen <=> 3-Methoxy-4-hydroxyphenylglycolaldehyde + Hydrogen peroxide + Methylamine (R04894, EC 1.4.3.4). Catalysed by monoamine oxidase: 104546479, 104546480.
- 3,4-Dihydroxyphenylethyleneglycol <=> 3,4-Dihydroxymandelaldehyde. 3,4-Dihydroxyphenylethyleneglycol + NAD+ <=> 3,4-Dihydroxymandelaldehyde + NADH + H+ (R04880, EC 1.1.1.1). Catalysed by S-(hydroxymethyl)glutathione dehydrogenase / alcohol dehydrogenase: ADH5 (104534773); alcohol dehydrogenase 1/7: 104543141.
- 3,4-Dihydroxyphenylethyleneglycol => 3-Methoxy-4-hydroxyphenylethyleneglycol. S-Adenosyl-L-methionine + 3,4-Dihydroxyphenylethyleneglycol <=> S-Adenosyl-L-homocysteine + 3-Methoxy-4-hydroxyphenylethyleneglycol (R04881, EC 2.1.1.6). Catalysed by catechol O-methyltransferase: COMT.

Compounds on the reference map, across all species:
Pyruvate; Succinate; L-Tyrosine; Fumarate; Phenol; Acetoacetate; Succinate semialdehyde; 3,4-Dihydroxy-L-phenylalanine; Tyramine; Hydroquinone; Homogentisate; L-Noradrenaline; 2,5-Dihydroxybenzoate; 4-Hydroxyphenylacetate; L-Adrenaline; 4-Coumarate; Dopaquinone; 4-Maleylacetoacetate; 3,5-Diiodo-L-tyrosine; 4-Fumarylacetoacetate; 3,4-Dihydroxyphenylacetate; 3-(4-Hydroxyphenyl)pyruvate; Maleic acid; L-Dopachrome; Thyroxine; Rosmarinate; Maleylpyruvate; N-Methyltyramine; Triiodothyronine; 3-Fumarylpyruvate; 3-Iodo-L-tyrosine; 2-Oxohept-3-enedioate; 4-Chlorophenylacetate; Dopamine; 4-Hydroxyphenylacetaldehyde; (R)-3-(4-Hydroxyphenyl)lactate; 3,4-Dihydroxyphenylacetaldehyde; 3-(3,4-Dihydroxyphenyl)pyruvate; 5-Carboxy-2-oxohept-3-enedioate; 5,6-Dihydroxyindole-2-carboxylate; 5-Carboxymethyl-2-hydroxymuconate; 3-Amino-3-(4-hydroxyphenyl)propanoate; 2-Hydroxy-5-carboxymethylmuconate semialdehyde; 4-(L-Alanin-3-yl)-2-hydroxy-cis,cis-muconate 6-semialdehyde; 5-(L-Alanin-3-yl)-2-hydroxy-cis,cis-muconate 6-semialdehyde; 4-Hydroxyphenylacetyl-CoA; 2-Hydroxy-3-(4-hydroxyphenyl)propenoate; 3,4-Dihydroxyphenylethyleneglycol; 3,4-Dihydroxymandelaldehyde; 5,6-Dihydroxyindole; Indole-5,6-quinone; 3,4-Dihydroxymandelate; 3-Methoxy-4-hydroxyphenylacetaldehyde; Homovanillate; 3-Methoxy-4-hydroxyphenylglycolaldehyde; 3-Methoxy-4-hydroxymandelate; Gentisate aldehyde; 3-Methoxytyramine; L-Metanephrine; L-Normetanephrine; 3-Hydroxyphenylacetate; 3-Methoxy-4-hydroxyphenylethyleneglycol; 4-Hydroxyphenylacetylglutamic acid; p-Hydroxyphenylacetylglycine; 2-Hydroxyhepta-2,4-dienedioate; 2-Carboxy-2,3-dihydro-5,6-dihydroxyindole; 4-Hydroxyphenylethanol; Salidroside; Stizolobate; Stizolobinate; Hordenine; 2,4-Dihydroxyhept-2-enedioate; 3,4-Dihydroxyphenylpropanoate; Cysteinyldopa; Phaeomelanin; Eumelanin; 5,6-Indolequinone-2-carboxylic acid; (R)-3-(3,4-Dihydroxyphenyl)lactate

Modules complete in this genome:
- Thyroid hormone biosynthesis, tyrosine => triiodothyronine/thyroxine (M00043)
- Tyrosine degradation, tyrosine => homogentisate (M00044)

Related pathways:
- Citrate cycle (TCA cycle); Phenylalanine metabolism; Phenylalanine, tyrosine and tryptophan biosynthesis; Pyruvate metabolism; Butanoate metabolism
